hypusine biosynthesis

Organism: Zea mays Ms71
Source: MaizeGDB_E2P2_Ms71 E2P2 pathway table (computationally predicted pathway/genome database)

Reaction steps:
1. spermidine + NAD+ => (E)-(4-aminobutylidene)(3-aminopropyl)amine + NADH + H+ (RXN-13414)
   no enzyme is linked to this step in the database
2. (E)-(4-aminobutylidene)(3-aminopropyl)amine + a [deoxyhypusine synthase]-L-lysine => a [deoxyhypusine synthase]-N-(4-aminobutylidene)-lysine + propane-1,3-diamine (RXN-13415)
   no enzyme is linked to this step in the database
3. a [deoxyhypusine synthase]-N-(4-aminobutylidene)-lysine + an [eIF5A-precursor]-lysine => an [eIF5A-precursor]-N-(4-aminobutylidene)-lysine + a [deoxyhypusine synthase]-L-lysine + H+ (RXN-13416)
   no enzyme is linked to this step in the database
4. an [eIF5A-precursor]-N-(4-aminobutylidene)-lysine + NADH + H+ => an [eIF5A-precursor]-deoxyhypusine + NAD+ (RXN-13417)
   no enzyme is linked to this step in the database
5. an [eIF5A-precursor]-deoxyhypusine + dioxygen + a reduced two electron carrier => an [eIF5A]-hypusine + H2O + an oxidized electron carrier (EC 1.14.99.29; DEOXYHYPUSINE-MONOOXYGENASE-RXN)
   enzyme: deoxyhypusine monooxygenase, encoded by Zm00035ab269340

Genes (1): Zm00035ab269340

Identifier: PWY-5905
Pathway class: Modification of Amino Acid Within Proteins
Evidence in the reference record: computational

Summary (from the reference record of this pathway):
The eucaryotic translation initiation factor 5A (elF-5A) present in all eucaryotic cells undergo post translational modification to become activate, which then participates in the initiation of protein synthesis. The elF-5A modification involves the addition of a butylamine residue derived from spermidine to a highly conserved lysine in the elF-5A [PMID 11278418]. This results in the formation of an unusual amino acid called hypusine and yields the activated elF-5A. The biosynthesis of hypusine occurs exclusively in this protein by two enzymatic steps, the first being deoxyhypusine synthase and the second being deoxyhypusine hydroxylase [PMID 10542236]. The biosynthesis of hypusine involves two enzymatic steps, the first of these enzymes have been isolated and characterized from several plants and homologue's for the second have been identified in Arabidopsis and Oryza genome sequence, though their isolation has not been done yet. In tomato, the finding that there is an increase in the abundance of DHS mRNA as well as elf5A mRNA senescing flowers and fruits as well as environmentally stressed leaves indicates that this enzyme plays a role in programmed cell death [PMID 11278418]. The antisense suppression of deoxyhypusine synthase in tomato dealys fruit softening and alters growth and development [PMID 15951486]. The biosynthesis of hypusine is found in eukaryotes and the DHS and DOHH enzymes are highly conserved indicating that the fundamental cellular function of elF5A is maintained in mammalian cell proliferation. The strict substrate specificity for hypusine modification provides a window for drug targeting of the enzymes involved in biosynthesis particularly in aberrant cell proliferation [PMID 17476569].
